Histidine metabolism in Aequorivita vladivostokensis KMM 3516
Subsystem of EMBL GEMs Aequorivita vladivostokensis KMM 3516, a genome-scale metabolic model of Aequorivita vladivostokensis KMM 3516. It holds 14 reactions and 13 genes.
The model file names no subsystems; reactions are grouped by the subsystem or pathway that their identifiers have in BiGG, VMH, KEGG or MetaCyc, so a group may be only a fragment of its pathway.

reaction | equation | compartment | EC | gene rule | PMID
Phosphoribosylpyrophosphate synthetase | ATP + Alpha-D-Ribose 5-phosphate <=> AMP + H+ + 5-Phospho-alpha-D-ribose 1-diphosphate | cytosol | 2.7.6.1 | WP_045078881.1 or WP_045079576.1 | -
ATP phosphoribosyltransferase | ATP + 5-Phospho-alpha-D-ribose 1-diphosphate => Diphosphate + 1-(5-Phosphoribosyl)-ATP | cytosol | 2.4.2.17 | WP_045080848.1 | -
Phosphoribosyl-ATP pyrophosphatase | H2O + 1-(5-Phosphoribosyl)-ATP => H+ + Diphosphate + 1-(5-Phosphoribosyl)-AMP | cytosol | 3.6.1.31 | WP_045080849.1 or WP_045080856.1 | -
Phosphoribosyl-AMP cyclohydrolase | H2O + 1-(5-Phosphoribosyl)-AMP => 1-(5-Phosphoribosyl)-5-[(5-phosphoribosylamino)methylideneamino]imidazole-4-carboxamide | cytosol | 3.5.4.19 | WP_045080849.1 or WP_045080856.1 | -
1-(5-phosphoribosyl)-5-[(5-phosphoribosylamino)methylideneamino)imidazole-4-carboxamide isomerase | 1-(5-Phosphoribosyl)-5-[(5-phosphoribosylamino)methylideneamino]imidazole-4-carboxamide <=> 5-[(5-phospho-1-deoxyribulos-1-ylamino)methylideneamino]-1-(5-phosphoribosyl)imidazole-4-carboxamide | cytosol | 5.3.1.16 | WP_045080853.1 | -
Imidazole-glycerol-3-phosphate synthase | L-Glutamine + 5-[(5-phospho-1-deoxyribulos-1-ylamino)methylideneamino]-1-(5-phosphoribosyl)imidazole-4-carboxamide => 5-Amino-1-(5-Phospho-D-ribosyl)imidazole-4-carboxamide + D-erythro-1-(Imidazol-4-yl)glycerol 3-phosphate + L-Glutamate + H+ | cytosol | 4.1.3.- | WP_045080855.1 | -
Imidazoleglycerol-phosphate dehydratase | D-erythro-1-(Imidazol-4-yl)glycerol 3-phosphate => H2O + 3-(Imidazol-4-yl)-2-oxopropyl phosphate | cytosol | 4.2.1.19 | WP_045080851.1 | -
Histidinol-phosphate transaminase | L-Glutamate + 3-(Imidazol-4-yl)-2-oxopropyl phosphate => 2-Oxoglutarate + L-Histidinol phosphate | cytosol | 2.6.1.9 | WP_045080850.1 | -
Histidinol-phosphatase | H2O + L-Histidinol phosphate => L-Histidinol + Phosphate | cytosol | 3.1.3.15 | WP_045080851.1 | -
Histidinol dehydrogenase | H2O + L-Histidinol + 2 NAD+ => 3 H+ + L-Histidine + 2 NADH | cytosol | 1.1.1.23 | WP_045080849.1 | -
Histidase r | L-Histidine => Ammonium + Urocanate | cytosol | 4.3.1.3 | WP_045080928.1 | -
Urocanase | H2O + Urocanate => 4-Imidazolone-5-propanoate | cytosol | 4.2.1.49 | WP_045079160.1 | -
Imidazolonepropionase | H2O + 4-Imidazolone-5-propanoate => H+ + N-Formimidoyl-L-glutamate | cytosol | 3.5.2.7 | WP_045080111.1 | -
Formimidoylglutamase | H+ + H2O + N-Formimidoyl-L-glutamate => L-Glutamate + Formamide | cytosol | 3.5.3.8 | WP_045080112.1 | -